Coenzyme A biosynthesis in Sphingomonas gilva

Class: Cofactor biosynthesis. Proteins placed by automatic annotation (unreviewed entries).

Sub-pathway: CoA from (R)-pantothenate
Step 1 of 5: pantothenate kinase (EC 2.7.1.33). Genes: coaX (D1610_16165, A0A396RK27)
  (R)-pantothenate + ATP = (R)-4'-phosphopantothenate + ADP + H(+) [RHEA:16373]
Step 3 of 5: phosphopantothenoylcysteine decarboxylase (EC 4.1.1.36); phosphopantothenate--cysteine ligase (CTP) (EC 6.3.2.5). Genes: coaBC (D1610_16425, A0A396RJG7)
  N-[(R)-4-phosphopantothenoyl]-L-cysteine + H(+) = (R)-4'-phosphopantetheine + CO2 [RHEA:16793]
  (R)-4'-phosphopantothenate + L-cysteine + CTP = N-[(R)-4-phosphopantothenoyl]-L-cysteine + CMP + diphosphate + H(+) [RHEA:19397]
Step 4 of 5: pantetheine-phosphate adenylyltransferase (EC 2.7.7.3). Genes: coaD (D1610_06435, A0A396RNS0)
  (R)-4'-phosphopantetheine + ATP + H(+) = 3'-dephospho-CoA + diphosphate [RHEA:19801]
Step 5 of 5: dephospho-CoA kinase (EC 2.7.1.24). Genes: coaE (D1610_09425, A0A396RQU3)
  3'-dephospho-CoA + ATP = ADP + CoA + H(+) [RHEA:18245]
